IMP biosynthesis via de novo pathway in Manganibacter manganicus

Class: Purine metabolism. Proteins placed by automatic annotation (unreviewed entries).

Sub-pathway: IMP from 5-formamido-1-(5-phospho-D-ribosyl)imidazole-4-carboxamide
Step 1 of 1: IMP cyclohydrolase (EC 3.5.4.10); phosphoribosylaminoimidazolecarboxamide formyltransferase (EC 2.1.2.3). Genes: purH (BFN67_10045, A0A1V8RVE4)
  IMP + H2O = 5-formamido-1-(5-phospho-D-ribosyl)imidazole-4-carboxamide [RHEA:18445]
  (6R)-10-formyltetrahydrofolate + 5-amino-1-(5-phospho-beta-D-ribosyl)imidazole-4-carboxamide = 5-formamido-1-(5-phospho-D-ribosyl)imidazole-4-carboxamide + (6S)-5,6,7,8-tetrahydrofolate [RHEA:22192]

Sub-pathway: N(1)-(5-phospho-D-ribosyl)glycinamide from 5-phospho-alpha-D-ribose 1-diphosphate
Step 1 of 2: amidophosphoribosyltransferase (EC 2.4.2.14). Genes: purF (BFN67_07850, A0A1V8RK67)
  5-phospho-beta-D-ribosylamine + L-glutamate + diphosphate = 5-phospho-alpha-D-ribose 1-diphosphate + L-glutamine + H2O [RHEA:14905]
Step 2 of 2: phosphoribosylamine--glycine ligase (EC 6.3.4.13). Genes: purD (BFN67_03780, A0A1V8RNL1)
  5-phospho-beta-D-ribosylamine + glycine + ATP = N(1)-(5-phospho-beta-D-ribosyl)glycinamide + ADP + phosphate + H(+) [RHEA:17453]

Sub-pathway: N(2)-formyl-N(1)-(5-phospho-D-ribosyl)glycinamide from N(1)-(5-phospho-D-ribosyl)glycinamide (10-formyl THF route)
Step 1 of 1: phosphoribosylglycinamide formyltransferase 1 (EC 2.1.2.2). Genes: purN (BFN67_09630, A0A1V8RJD9)
  N(1)-(5-phospho-beta-D-ribosyl)glycinamide + (6R)-10-formyltetrahydrofolate = N(2)-formyl-N(1)-(5-phospho-beta-D-ribosyl)glycinamide + (6S)-5,6,7,8-tetrahydrofolate + H(+) [RHEA:15053]

Sub-pathway: 5-amino-1-(5-phospho-D-ribosyl)imidazole from N(2)-formyl-N(1)-(5-phospho-D-ribosyl)glycinamide
Step 1 of 2: phosphoribosylformylglycinamidine synthase (EC 6.3.5.3). Genes: purL (BFN67_13480, A0A1V8RTW2), purS (BFN67_13465, A0A1V8RU45)
  N(2)-formyl-N(1)-(5-phospho-beta-D-ribosyl)glycinamide + L-glutamine + ATP + H2O = 2-formamido-N(1)-(5-O-phospho-beta-D-ribosyl)acetamidine + L-glutamate + ADP + phosphate + H(+) [RHEA:17129]
Step 1 of 2: phosphoribosylformylglycinamidine synthase (EC 6.3.5.3); glutaminase (EC 3.5.1.2). Genes: purQ (BFN67_13470, A0A1V8RTZ3)
  N(2)-formyl-N(1)-(5-phospho-beta-D-ribosyl)glycinamide + L-glutamine + ATP + H2O = 2-formamido-N(1)-(5-O-phospho-beta-D-ribosyl)acetamidine + L-glutamate + ADP + phosphate + H(+) [RHEA:17129]
  L-glutamine + H2O = L-glutamate + NH4(+) [RHEA:15889]
Step 2 of 2: phosphoribosylformylglycinamidine cyclo-ligase (EC 6.3.3.1). Genes: purM (BFN67_09625, A0A1V8RJD0)
  2-formamido-N(1)-(5-O-phospho-beta-D-ribosyl)acetamidine + ATP = 5-amino-1-(5-phospho-beta-D-ribosyl)imidazole + ADP + phosphate + H(+) [RHEA:23032]

Sub-pathway: 5-amino-1-(5-phospho-D-ribosyl)imidazole-4-carboxylate from 5-amino-1-(5-phospho-D-ribosyl)imidazole (N5-CAIR route)
Step 1 of 2: 5-(carboxyamino)imidazole ribonucleotide synthase (EC 6.3.4.18). Genes: purK (BFN67_15415, A0A1V8RSZ1)
  5-amino-1-(5-phospho-beta-D-ribosyl)imidazole + hydrogencarbonate + ATP = 5-carboxyamino-1-(5-phospho-D-ribosyl)imidazole + ADP + phosphate + 2 H(+) [RHEA:19317]
Step 2 of 2: 5-(carboxyamino)imidazole ribonucleotide mutase (EC 5.4.99.18). Genes: purE (BFN67_15410, A0A1V8RT33)
  5-carboxyamino-1-(5-phospho-D-ribosyl)imidazole + H(+) = 5-amino-1-(5-phospho-D-ribosyl)imidazole-4-carboxylate [RHEA:13193]

Sub-pathway: 5-amino-1-(5-phospho-D-ribosyl)imidazole-4-carboxamide from 5-amino-1-(5-phospho-D-ribosyl)imidazole-4-carboxylate
Step 1 of 2: phosphoribosylaminoimidazolesuccinocarboxamide synthase (EC 6.3.2.6). Genes: purC (BFN67_13460, A0A1V8RU17)
  5-amino-1-(5-phospho-D-ribosyl)imidazole-4-carboxylate + L-aspartate + ATP = (2S)-2-[5-amino-1-(5-phospho-beta-D-ribosyl)imidazole-4-carboxamido]succinate + ADP + phosphate + 2 H(+) [RHEA:22628]
Step 2 of 2: adenylosuccinate lyase (EC 4.3.2.2). Genes: BFN67_13435 (A0A1V8RUD0)
  N(6)-(1,2-dicarboxyethyl)-AMP = fumarate + AMP [RHEA:16853]
  (2S)-2-[5-amino-1-(5-phospho-beta-D-ribosyl)imidazole-4-carboxamido]succinate = 5-amino-1-(5-phospho-beta-D-ribosyl)imidazole-4-carboxamide + fumarate [RHEA:23920]
